A KEGG organism pathway
Organism: Paenibacillus spongiae (Prokaryotes > Bacteria > Bacilli > Paenibacillus)
Projected from a reference pathway through KEGG orthologs, so not all of it need apply to this organism.

## Genes
L1F29_09210: phytanoyl-CoA dioxygenase family protein [K00477; EC 1.14.11.18]
L1F29_26115: phytanoyl-CoA dioxygenase family protein [K00477; EC 1.14.11.18]
L1F29_03000: long-chain fatty acid--CoA ligase [K01897; EC 6.2.1.3]
icd (L1F29_08820): NADP-dependent isocitrate dehydrogenase [K00031; EC 1.1.1.42]
katA (L1F29_04255): catalase KatA [K03781; EC 1.11.1.6]
L1F29_25385: catalase [K03781; EC 1.11.1.6]
L1F29_28095: superoxide dismutase family protein [K04565; EC 1.15.1.1]
L1F29_03135: superoxide dismutase [K04564; EC 1.15.1.1]
L1F29_03180: DUF2935 domain-containing protein [K04564; EC 1.15.1.1]
L1F29_22450: phytanoyl-CoA dioxygenase family protein

This pathway is Peroxisome - Paenibacillus spongiae.
KEGG pathway pspn04146
Class: Cellular Processes > Transport and catabolism
